Polypeptide chain elongation in Fluviispira sanaruensis

Class: Protein biosynthesis. Proteins placed by automatic annotation (unreviewed entries).

Other members. Genes: efp (JCM31447_16100, A0A4V0P2G7)
